# TGF-beta signaling pathway - Eumetopias jubatus (Steller sea lion)
KEGG pathway eju04350
Organism: Eumetopias jubatus (Steller sea lion) (Eukaryotes > Animals > Mammals > Carnivora)
The steps and any description are KEGG's general ones. This genome's genes are matched to them by orthology.
Class: Environmental Information Processing > Signal transduction

Interactions and regulation (reference wiring, genes placed by orthology):
- Key: -> activation, -| inhibition, => induced expression, =| repressed expression, --- binding, -+- dissociation, ..> indirect effect, -/- lost interaction, ... state change.
- BMP2/BMP4/BMP6 -> BMPR1A/BMPR1B/ACVR1
- BMPR1A/BMPR1B/ACVR1 -> SMAD1/SMAD5/SMAD9 (phosphorylation)
- BMPR1A/BMPR1B/ACVR1 --- ACVR2A/114203209 [BMPR2]/114203211 [BMPR2]; the complex of HJV + NEO1
- INHBB -> BMPR1A/BMPR1B/ACVR1
- the complex of SMAD4 + SMAD1/SMAD5/SMAD9 => HAMP
- the complex of Fe3+ + TF -> TFRC
- TFRC -> the complex of TFR2 + HFE
- the complex of TFR2 + HFE --- HJV
- Fe3+ --- TF
- NEO1 --- HJV
- RGMA --- BMPR1A/BMPR1B/ACVR1
- SMAD1/SMAD5/SMAD9 -> SMAD4
- HFE --- TFR2
- GREM2/GREM1 -| BMP2 group (BMP2, BMP4, BMP5, BMP6, BMP7, GDF5, GDF6, GDF7, AMH, 114203553 [BMP8])
- BMP2 group -> AMHR2/114203209 [BMPR2]/114203211 [BMPR2]
- NBL1 -| BMP2 group
- CHRD -| BMP2 group
- BMP2/BMP4 -> BMPR1A/BMPR1B/ACVR1
- NOG -| BMP2 group
- BAMBI -| BMPR1A/BMPR1B/ACVR1
- the complex of SMAD4 + SMAD1/SMAD5/SMAD9 => ID1/ID2/ID4
- MAPK1/MAPK3 -| SMAD1/SMAD5/SMAD9; SMAD2/SMAD3
- SMAD2/SMAD3 -> SMAD4
- TMEM53 -| SMAD1/SMAD5/SMAD9
- LEMD3 -| SMAD1/SMAD5/SMAD9; SMAD2/SMAD3
- THBS1 -| LTBP1
- LTBP1 -| TGFB1/TGFB2/TGFB3
- TGFB1/TGFB2/TGFB3 -> TGFBR2
- TGFBR2 -> RHOA; PPP2R1A group (PPP2R1A, PPP2R1B, PPP2CB, PPP2CA)
- PPP2R1A group -> RPS6KB1/RPS6KB2 (dephosphorylation)
- RHOA -> ROCK1
- DCN -| TGFB1/TGFB2/TGFB3
- IFNG -> SMAD6/SMAD7 (indirect effect)
- SMAD6/SMAD7 -| SMAD2/SMAD3; SMAD1/SMAD5/SMAD9
- SMAD6/SMAD7 --- SMURF2/SMURF1
- SMURF2/SMURF1 -| the complex of TGFBR2 + TGFBR1
- TNF -> SMAD6/SMAD7 (indirect effect)
- BAMBI -| TGFBR1
- TGFBR1 -> SMAD2/SMAD3 (phosphorylation)
- ZFYVE9/ZFYVE16 -+- SMAD2/SMAD3
- the complex of SMAD4 + SMAD2/SMAD3 -> the complex of TFDP1 + E2F4/E2F5 + RBL1
- the complex of TFDP1 + E2F4/E2F5 + RBL1 =| MYC
- MYC -| CDKN2B
- the complex of SKP1 + CUL1 + RBX1 -| SMAD2/SMAD3
- SKI --- the complex of NCOR1 + SKIL + HDAC2/HDAC1 + SIN3A
- the complex of SKI + NCOR1 + SKIL + HDAC2/HDAC1 + SIN3A -| SMAD4
- FMOD -| TGFB1/TGFB2/TGFB3
- EMP3 --- TGFBR2
- LRRC32/NRROS -> TGFB1/TGFB2/TGFB3 (binding/association)
- TGIF1/TGIF2 -| SMAD2/SMAD3
- the complex of SP1 + EP300/CREBBP => CDKN2B
- FST -| INHBA group (INHBA, INHBB, INHBC, INHBE)
- INHBA group -> ACVR2A/ACVR2B
- INHBA group -| TGFB1/TGFB2/TGFB3; NODAL
- NODAL -> ACVR2A/ACVR2B
- IGSF1 -| ACVR1/ACVR1B
- ACVR1/ACVR1B -> SMAD2/SMAD3 (phosphorylation)
- BAMBI -| ACVR1/ACVR1B
- ACVR1B/ACVR1C -> SMAD2/SMAD3 (phosphorylation)
- the complex of SMAD4 + SMAD2/SMAD3 => PITX2

Genes:
- SKP1 (114209510): S-phase kinase-associated protein 1 [K03094]
- TNF (114222242): tumor necrosis factor [K03156]
- CUL1 (114211586): cullin-1 isoform X1 [K03347]
- PPP2R1A (114202397): serine/threonine-protein phosphatase 2A 65 kDa regulatory subunit A alpha isoform isoform X1 [K03456]
- PPP2R1B (114211331): serine/threonine-protein phosphatase 2A 65 kDa regulatory subunit A beta isoform isoform X1 [K03456]
- RBX1 (114218392): E3 ubiquitin-protein ligase RBX1 isoform X1 [K03868; EC 2.3.2.32]
- MAPK1 (114202353): mitogen-activated protein kinase 1 [K04371; EC 2.7.11.24]
- MAPK3 (114214409): mitogen-activated protein kinase 3 [K04371; EC 2.7.11.24]
- MYC (114211166): myc proto-oncogene protein isoform X1 [K04377]
- PPP2CB (114196799): serine/threonine-protein phosphatase 2A catalytic subunit beta isoform [K04382; EC 3.1.3.16]
- PPP2CA (114209514): serine/threonine-protein phosphatase 2A catalytic subunit alpha isoform [K04382; EC 3.1.3.16]
- TGFBR2 (114212271): TGF-beta receptor type-2 isoform X1 [K04388; EC 2.7.11.30]
- EP300 (114218518): histone acetyltransferase p300 [K04498; EC 2.3.1.48]
- CREBBP (114219895): CREB-binding protein isoform X1 [K04498; EC 2.3.1.48]
- SMAD2 (114204964): mothers against decapentaplegic homolog 2 isoform X1 [K04500]
- SMAD4 (114204951): mothers against decapentaplegic homolog 4 isoform X1 [K04501]
- RHOA (114225106): transforming protein RhoA [K04513]
- ROCK1 (114200401): rho-associated protein kinase 1 isoform X1 [K04514; EC 2.7.11.39]
- NCOR1 (114198174): nuclear receptor corepressor 1 isoform X1 [K04650]
- CHRD (114207138): chordin [K04657]
- NOG (114200705): noggin [K04658]
- DCN (114210993): decorin [K04660]
- FST (114211938): follistatin [K04661]
- BMP4 (114204559): bone morphogenetic protein 4 [K04662]
- BMP5 (114204564): bone morphogenetic protein 5 [K04663]
- GDF5 (114220586): growth differentiation factor 5 [K04664]
- AMH (114226163): anti-mullerian hormone [K04665]
- NODAL (114214087): nodal [K04666]
- INHBA (114213684): inhibin beta A chain [K04667]
- ACVR2A (114224562): activin receptor type-2A [K04670; EC 2.7.11.30]
- 114203209: bone morphogenetic protein receptor type-2 [K04671; EC 2.7.11.30]
- 114203211: bone morphogenetic protein receptor type-2 [K04671; EC 2.7.11.30]
- AMHR2 (114225871): LOW QUALITY PROTEIN: anti-Muellerian hormone type-2 receptor [K04672; EC 2.7.11.30]
- BMPR1A (114205442): bone morphogenetic protein receptor type-1A [K04673; EC 2.7.11.30]
- TGFBR1 (114213480): TGF-beta receptor type-1 isoform X1 [K04674; EC 2.7.11.30]
- ACVR1 (114216533): activin receptor type-1 [K04675; EC 2.7.11.30]
- SMAD1 (114208217): mothers against decapentaplegic homolog 1 [K04676]
- SMAD6 (114206283): mothers against decapentaplegic homolog 6 [K04677]
- SMURF2 (114196727): E3 ubiquitin-protein ligase SMURF2 [K04678; EC 2.3.2.26]
- SMURF1 (114197422): E3 ubiquitin-protein ligase SMURF1 isoform X1 [K04678; EC 2.3.2.26]
- ZFYVE9 (114212031): zinc finger FYVE domain-containing protein 9 isoform X1 [K04679]
- ZFYVE16 (114217576): zinc finger FYVE domain-containing protein 16 isoform X1 [K04679]
- ID1 (114220794): DNA-binding protein inhibitor ID1 [K04680]
- RBL1 (114220815): retinoblastoma-like protein 1 [K04681]
- E2F4 (114203027): LOW QUALITY PROTEIN: transcription factor E2F4 [K04682]
- E2F5 (114215386): transcription factor E2F5 isoform X1 [K04682]
- TFDP1 (114196612): transcription factor Dp-1 isoform X1 [K04683]
- SP1 (114225869): transcription factor Sp1 [K04684]
- CDKN2B (114218207): cyclin-dependent kinase 4 inhibitor B isoform X1 [K04685]
- PITX2 (114222700): paired-like homeodomain transcription factor 2 [K04686]
- IFNG (114214991): interferon gamma [K04687]
- RPS6KB1 (114213794): ribosomal protein S6 kinase beta-1 [K04688; EC 2.7.11.1]
- RPS6KB2 (114220439): ribosomal protein S6 kinase beta-2 isoform X1 [K04688; EC 2.7.11.1]
- HDAC2 (114209980): histone deacetylase 2 isoform X1 [K06067; EC 3.5.1.98]
- HDAC1 (114216997): histone deacetylase 1 [K06067; EC 3.5.1.98]
- TFRC (114206968): transferrin receptor protein 1 isoform X1 [K06503]
- NEO1 (114206447): neogenin isoform X1 [K06766]
- FMOD (114222006): fibromodulin [K08121]
- BAMBI (114222439): BMP and activin membrane-bound inhibitor [K10162]
- SIN3A (114206360): paired amphipathic helix protein Sin3a [K11644]
- TGFB1 (114202548): transforming growth factor beta-1 proprotein isoform X1 [K13375]
- TGFB2 (114210508): transforming growth factor beta-2 proprotein isoform X1 [K13376]
- TGFB3 (114207516): transforming growth factor beta-3 proprotein isoform X1 [K13377]
- ACVR1B (114225800): activin receptor type-1B isoform X1 [K13567; EC 2.7.11.30]
- ACVR1C (114216499): activin receptor type-1C [K13568; EC 2.7.11.30]
- BMPR1B (114220098): bone morphogenetic protein receptor type-1B isoform X1 [K13578; EC 2.7.11.30]
- ACVR2B (114212328): activin receptor type-2B [K13596; EC 2.7.11.30]
- TF (114205649): LOW QUALITY PROTEIN: serotransferrin-like [K14736]
- TF (114205655): serotransferrin [K14736]
- BMP6 (114223901): bone morphogenetic protein 6 [K16620]
- BMP7 (114197952): bone morphogenetic protein 7 [K16621]
- 114203553: bone morphogenetic protein 8 [K16622]
- SMAD5 (114209501): mothers against decapentaplegic homolog 5 [K16790]
- SMAD9 (114212303): mothers against decapentaplegic homolog 9 [K16791]
- THBS1 (114221286): thrombospondin-1 [K16857]
- ID2 (114205982): DNA-binding protein inhibitor ID2 [K17693]
- ID4 (114212634): DNA-binding protein inhibitor ID4 [K17695]
- SKIL (114207137): Ski-like protein [K18499]
- TGIF1 (114200314): homeobox protein TGIF1 [K19383]
- LEMD3 (114214941): inner nuclear membrane protein Man1 [K19410]
- TGIF2 (114220820): homeobox protein TGIF2 [K19553]
- NBL1 (114213125): neuroblastoma suppressor of tumorigenicity 1 [K19558]
- LTBP1 (114219673): latent transforming growth factor beta binding protein 1 [K19559]
- SMAD7 (114205041): mothers against decapentaplegic homolog 7 [K19631]
- GDF6 (114214134): growth differentiation factor 6 [K20012]
- GDF7 (114205789): growth differentiation factor 7 [K20013]
- BMP2 (114216361): bone morphogenetic protein 2 [K21283]
- INHBB (114207360): inhibin beta B chain [K22687]
- INHBC (114214858): inhibin beta C chain [K22688]
- INHBE (114214897): inhibin beta E chain [K22689]
- RGMA (114223303): repulsive guidance molecule A [K23096]
- HJV (114197258): hemojuvelin [K23100]
- HAMP (114224419): hepcidin [K23106]
- GREM2 (114215738): gremlin [K23318]
- GREM1 (114221273): gremlin [K23318]
- THSD4 (114206559): thrombospondin type-1 domain-containing protein 4 [K23377]
- SMAD3 (114206573): mothers against decapentaplegic homolog 3 isoform X1 [K23605]
- TFR2 (114214434): transferrin receptor protein 2 [K23910]
- IGSF1 (114200545): immunoglobulin superfamily member 1 [K26168]
- EMP3 (114197166): epithelial membrane protein 3 [K26257]
- LRRC32 (114218769): transforming growth factor beta activator LRRC32 [K26316]
- NRROS (114206944): transforming growth factor beta activator LRRC33 [K26317]
- SKI (114213369): Ski oncogene [K26503]
- HFE (114212588): hereditary hemochromatosis protein [K26535]
- TMEM53 (114224269): transmembrane protein 53 [K28359]
